# Photosynthesis > photophosphorylation > photosystem II > PS-II complex > reaction center complex > CP47 component PsbB

Organism: Galdieria sulphuraria
Source: MapMan bin assignment (Mercator4 X4, Ensembl Plants 39)

Genes assigned to this bin (1):
- Gasu_40270

Identifier: 1.1.1.2.1.3
Parent bin: Photosynthesis > photophosphorylation > photosystem II > PS-II complex > reaction center complex
